glycerophosphodiester degradation

Organism: Corchorus capsularis
Source: CcapsularisCyc enzyme list, placed on PMN pathways by enzyme name (computationally predicted pathway/genome database)

Identifier: PWY-6952
Pathway class: Glycerol Degradation
Linked pathways: glycerone phosphate -> glycolysis I (from glucose 6-phosphate)
Evidence in the reference record: experimental

Summary (from the reference record of this pathway):
Escherichia coli K12 possesses two systems the salvage of glycerophosphoryl diesters, the Glp system and the Ugp system.

In the Glp system, the glpQ gene encodes a periplasmic glycerophosphoryl diester phosphodiesterase (periplasmic GDP) which hydrolyzes deacylated phospholipids to an alcohol and sn-glycerol 3-phosphate. The latter is then transported into the cell by the GlpT transporter. Periplasmic GDP is specific for the glycerophospho- moiety of the substrate, while the alcohol can be any one of several alcohols. This provides the cell with the capability of channeling a wide variety of glycerophosphodiesters into the glpQT-encoded dissimilatory system.

In the Ugp system the diesters are hydrolyzed during transport at the cytoplasmic side of the inner membrane to sn-glycerol 3-phosphate and an alcohol by a cytoplasmic GDP, an enzyme encoded by the ugpQ gene. The Ugp system is induced when the cells are starved for inorganic phospate, which is generates phosphate by the system [PMID 1851953].

In Escherichia coli sn-glycerol 3-phosphate can be further metabolized to glycerone phosphate by either of two membrane-bound enzymes, depending on the growth conditions. The presumed role of this process is the salvage of glycerol and glycerol phosphates generated by the breakdown of phospholipids and triacylglycerol. Under aerobic conditions, a homodimeric aerobic glycerol-3-P dehydrogenase (encoded by the glpD gene) is produced, which can accept either oxygen or nitrate as the electron acceptor [PMID 340460]. Under anaerobic conditions, a different glycerol-3-P dehydrogenase is preferentially expressed. This tri-heteromeric protein complex, which is encoded by the glpACB operon, channels the electrons from sn-glycerol 3-phosphate to either fumarate or nitrate [PMID 3286606].

Steps:
1. an sn-glycerol 3-phosphate + H2O => an alcohol + sn-glycerol 3-phosphate + H+ (EC 3.1.4.46; GLYCPDIESTER-RXN)
   enzyme: glycerophosphoryl diester phosphodiesterase, encoded by CCACVL1_10167, CCACVL1_06476, CCACVL1_23262, CCACVL1_30617, CCACVL1_11301, CCACVL1_09554, CCACVL1_28858, CCACVL1_29757
2. an electron-transfer quinone + sn-glycerol 3-phosphate [in] => an electron-transfer quinol + glycerone phosphate [in] (EC 1.1.5.3; RXN-15745; location: inner membrane (sensu Gram-negative Bacteria))
   no enzyme is linked to this step in the database

Genes (8): CCACVL1_10167, CCACVL1_06476, CCACVL1_23262, CCACVL1_30617, CCACVL1_11301, CCACVL1_09554, CCACVL1_28858, CCACVL1_29757
